A KEGG organism pathway
Organism: Celeribacter indicus (Prokaryotes > Bacteria > Alphaproteobacteria > Celeribacter)
Derived from the reference map by orthology, which does not show that the pathway is active here.

## Reaction sequence 1
1) L-Glutamate => L-Glutamyl 5-phosphate. ATP + L-Glutamate <=> ADP + L-Glutamyl 5-phosphate (R00239, EC 2.7.2.11). Catalysed by glutamate 5-kinase: P73_2310.
2) L-Glutamyl 5-phosphate => L-Glutamate 5-semialdehyde. L-Glutamate 5-semialdehyde + Orthophosphate + NADP+ <=> L-Glutamyl 5-phosphate + NADPH + H+ (R03313, EC 1.2.1.41). Catalysed by glutamate-5-semialdehyde dehydrogenase: proA (P73_2311).
3) L-Glutamate 5-semialdehyde <=> (S)-1-Pyrroline-5-carboxylate. L-Glutamate 5-semialdehyde <=> (S)-1-Pyrroline-5-carboxylate + H2O (R03314). Non-enzymatic.
4) (S)-1-Pyrroline-5-carboxylate <=> L-Proline. L-Proline + NADP+ <=> (S)-1-Pyrroline-5-carboxylate + NADPH + H+ (R01251, EC 1.5.1.2). Catalysed by pyrroline-5-carboxylate reductase: P73_3614.

## Reaction sequence 2
1) L-Arginine => L-Ornithine. L-Arginine + H2O <=> L-Ornithine + Urea (R00551, EC 3.5.3.1). Catalysed by arginase: P73_2554.
2) L-Ornithine => Putrescine. L-Ornithine <=> Putrescine + CO2 (R00670, EC 4.1.1.17). Catalysed by ornithine decarboxylase: P73_1275.

## Reaction sequence 3
1) L-Proline => (S)-1-Pyrroline-5-carboxylate. L-Proline + Quinone <=> (S)-1-Pyrroline-5-carboxylate + Hydroquinone (R01253, EC 1.5.5.2). Catalysed by RHH-type transcriptional regulator, proline utilization regulon repressor / proline dehydrogenase / delta 1-pyrroline-5-carboxylate dehydrogenase: P73_1164.
2) (S)-1-Pyrroline-5-carboxylate <=> L-Glutamate 5-semialdehyde. L-Glutamate 5-semialdehyde <=> (S)-1-Pyrroline-5-carboxylate + H2O (R03314). Non-enzymatic.
3) L-Glutamate 5-semialdehyde => L-Glutamate. L-Glutamate 5-semialdehyde + NADP+ + H2O <=> L-Glutamate + NADPH + H+ (R13148, EC 1.2.1.88). Catalysed by RHH-type transcriptional regulator, proline utilization regulon repressor / proline dehydrogenase / delta 1-pyrroline-5-carboxylate dehydrogenase: P73_1164.

## Further reactions
* Agmatine => Putrescine. Agmatine + H2O <=> Putrescine + Urea (R01157, EC 3.5.3.11). Catalysed by agmatinase: P73_2669.
* N4-Acetylaminobutanal => 4-Acetamidobutanoate. N4-Acetylaminobutanal + NAD+ + H2O <=> 4-Acetamidobutanoate + NADH + H+ (R05050, EC 1.2.1.3). Catalysed by aldehyde dehydrogenase (NAD+): P73_0792, P73_2557, P73_4493, P73_4467.
* gamma-L-Glutamylputrescine => gamma-Glutamyl-gamma-aminobutyraldehyde. gamma-L-Glutamylputrescine + H2O + Oxygen <=> gamma-Glutamyl-gamma-aminobutyraldehyde + Ammonia + Hydrogen peroxide (R07415, EC 1.4.3.-). Catalysed by gamma-glutamylputrescine oxidase: P73_2556.
* (S)-1-Pyrroline-5-carboxylate <=> L-Proline. L-Proline + NAD+ <=> (S)-1-Pyrroline-5-carboxylate + NADH + H+ (R01248, EC 1.5.1.2). Catalysed by pyrroline-5-carboxylate reductase: P73_3614.
* 4-Guanidinobutanoate <=> 4-Aminobutanoate. 4-Guanidinobutanoate + H2O <=> 4-Aminobutanoate + Urea (R01990, EC 3.5.3.7). Catalysed by guanidinobutyrase: P73_0080.
* Octopine => L-Arginine. Octopine + H2O + Acceptor <=> L-Arginine + Pyruvate + Reduced acceptor (R12707). Catalysed by octopine oxidase subunit A: P73_2821.
* 4-Aminobutyraldehyde => 4-Aminobutanoate. 4-Aminobutyraldehyde + NADP+ + H2O <=> 4-Aminobutanoate + NADPH + H+ (R01986, EC 1.2.1.3). Catalysed by aldehyde dehydrogenase (NAD+): P73_0792, P73_2557, P73_4493, P73_4467.
* 4-Aminobutyraldehyde => 4-Aminobutanoate. 4-Aminobutyraldehyde + NAD+ + H2O <=> 4-Aminobutanoate + NADH + H+ (R02549, EC 1.2.1.3). Catalysed by aldehyde dehydrogenase (NAD+): P73_0792, P73_2557, P73_4493, P73_4467.
* Putrescine => 4-Aminobutyraldehyde. Putrescine + Pyruvate <=> 4-Aminobutyraldehyde + L-Alanine (R08714, EC 2.6.1.113). Catalysed by putrescine---pyruvate transaminase: P73_2555.
* Carboxyspermidine => Spermidine. Carboxyspermidine <=> Spermidine + CO2 (R09081, EC 4.1.1.96). Catalysed by carboxynorspermidine decarboxylase: P73_1348.
* Creatinine <=> Creatine. Creatinine + H2O <=> Creatine (R01884, EC 3.5.2.10). Catalysed by creatinine amidohydrolase: P73_3056.
* Creatinine => N-Methylhydantoin. Creatinine + H2O <=> N-Methylhydantoin + Ammonia (R02922, EC 3.5.4.21). Catalysed by cytosine/creatinine deaminase: P73_2032, P73_3052.
* N-Methylhydantoin <=> N-Carbamoylsarcosine. ATP + N-Methylhydantoin + 2 H2O <=> ADP + Orthophosphate + N-Carbamoylsarcosine (R03187, EC 3.5.2.14). Catalysed by N-methylhydantoinase A: P73_2841, P73_2811, P73_2978; N-methylhydantoinase B: P73_2840, P73_2810, P73_2977.
* L-Glutamate 5-semialdehyde => L-Glutamate. L-Glutamate 5-semialdehyde + NAD+ + H2O <=> L-Glutamate + NADH + H+ (R00245, EC 1.2.1.88). Catalysed by RHH-type transcriptional regulator, proline utilization regulon repressor / proline dehydrogenase / delta 1-pyrroline-5-carboxylate dehydrogenase: P73_1164.
* (S)-1-Pyrroline-5-carboxylate => L-Glutamate. (S)-1-Pyrroline-5-carboxylate + NAD+ + 2 H2O <=> L-Glutamate + NADH + H+ (R00707, EC 1.2.1.88). Catalysed by RHH-type transcriptional regulator, proline utilization regulon repressor / proline dehydrogenase / delta 1-pyrroline-5-carboxylate dehydrogenase: P73_1164.
* L-1-Pyrroline-3-hydroxy-5-carboxylate => Hydroxyproline. Hydroxyproline + NAD+ <=> L-1-Pyrroline-3-hydroxy-5-carboxylate + NADH + H+ (R03291, EC 1.5.1.2). Catalysed by pyrroline-5-carboxylate reductase: P73_3614.
* L-1-Pyrroline-3-hydroxy-5-carboxylate => Hydroxyproline. Hydroxyproline + NADP+ <=> L-1-Pyrroline-3-hydroxy-5-carboxylate + NADPH + H+ (R03293, EC 1.5.1.2). Catalysed by pyrroline-5-carboxylate reductase: P73_3614.
* L-4-Hydroxyglutamate semialdehyde => L-erythro-4-Hydroxyglutamate. L-erythro-4-Hydroxyglutamate + NADH + H+ <=> L-4-Hydroxyglutamate semialdehyde + NAD+ + H2O (R05051, EC 1.2.1.88). Catalysed by RHH-type transcriptional regulator, proline utilization regulon repressor / proline dehydrogenase / delta 1-pyrroline-5-carboxylate dehydrogenase: P73_1164.
* L-erythro-4-Hydroxyglutamate => (4R)-4-Hydroxy-2-oxoglutarate. L-erythro-4-Hydroxyglutamate + 2-Oxoglutarate <=> (4R)-4-Hydroxy-2-oxoglutarate + L-Glutamate (R05052, EC 2.6.1.1). Catalysed by aspartate aminotransferase: P73_3546; aspartate aminotransferase: P73_0569.
* L-erythro-4-Hydroxyglutamate => (4R)-4-Hydroxy-2-oxoglutarate. D-Aspartate + (4R)-4-Hydroxy-2-oxoglutarate <=> Oxaloacetate + L-erythro-4-Hydroxyglutamate (R05053, EC 2.6.1.21). Catalysed by D-alanine transaminase: P73_4240.
* L-1-Pyrroline-3-hydroxy-5-carboxylate => L-erythro-4-Hydroxyglutamate. L-1-Pyrroline-3-hydroxy-5-carboxylate + NAD+ + 2 H2O <=> L-erythro-4-Hydroxyglutamate + NADH + H+ (R04444, EC 1.2.1.88). Catalysed by RHH-type transcriptional regulator, proline utilization regulon repressor / proline dehydrogenase / delta 1-pyrroline-5-carboxylate dehydrogenase: P73_1164.
* L-1-Pyrroline-3-hydroxy-5-carboxylate => L-erythro-4-Hydroxyglutamate. L-1-Pyrroline-3-hydroxy-5-carboxylate + NADP+ + 2 H2O <=> L-erythro-4-Hydroxyglutamate + NADPH + H+ (R04445, EC 1.2.1.88). Catalysed by RHH-type transcriptional regulator, proline utilization regulon repressor / proline dehydrogenase / delta 1-pyrroline-5-carboxylate dehydrogenase: P73_1164.
* L-Ornithine <=> L-Proline. L-Ornithine <=> L-Proline + Ammonia (R00671, EC 4.3.1.12). Catalysed by ornithine cyclodeaminase: P73_4323.
* Peptide => L-Proline. Peptide + H2O <=> L-Proline + Peptide (R00135, EC 3.4.11.5). Catalysed by proline iminopeptidase: P73_0255.
* Carboxynorspermidine => Norspermidine. Carboxynorspermidine <=> Norspermidine + CO2 (R09082, EC 4.1.1.96). Catalysed by carboxynorspermidine decarboxylase: P73_1348.

This pathway is Arginine and proline metabolism - Celeribacter indicus.
KEGG pathway cid00330
Class: Metabolism > Amino acid metabolism

## Modules complete in this genome
* Polyamine biosynthesis, arginine => ornithine => putrescine (M00134)
* Proline biosynthesis, glutamate => proline (M00015)
* Proline degradation, proline => glutamate (M00970)
